# Protein biosynthesis > ribosome biogenesis > large ribosomal subunit (LSU) > LSU proteome > component RPL30

Organism: Quercus lobata
Source: MapMan bin assignment (PLAZA 5.0)

Genes assigned to this bin (3):
- LOC115970050 (60S ribosomal protein L30-like)
- LOC115982653 (60S ribosomal protein L30)
- LOC115995266 (60S ribosomal protein L30-like)

Identifier: 17.1.2.1.31
Parent bin: Protein biosynthesis > ribosome biogenesis > large ribosomal subunit (LSU) > LSU proteome
